Organism: Zea mays Ms71
Source: MaizeGDB_E2P2_Ms71 E2P2 pathway table (computationally predicted pathway/genome database)

Reaction steps:
1. L-tyrosine + dioxygen + a reduced [NADPH-hemoprotein reductase] => N-hydroxy-L-tyrosine + H2O + an oxidized [NADPH-hemoprotein reductase] + H+ (EC 1.14.13.41)
   no enzyme is linked to this step in the database
2. N-hydroxy-L-tyrosine + dioxygen + a reduced [NADPH-hemoprotein reductase] => N,N-dihydroxy-L-tyrosine + an oxidized [NADPH-hemoprotein reductase] + H2O (EC 1.14.13.41)
   no enzyme is linked to this step in the database
3. H+ + N,N-dihydroxy-L-tyrosine => (E)-4-hydroxyphenylacetaldehyde oxime + CO2 + H2O (EC 1.14.13.41)
   no enzyme is linked to this step in the database
4. (E)-4-hydroxyphenylacetaldehyde oxime => (Z)-[(4-hydroxyphenyl)acetaldehyde oxime]
   no enzyme is linked to this step in the database
5. (Z)-[(4-hydroxyphenyl)acetaldehyde oxime] => 4-hydroxyphenylacetonitrile + H2O
   no enzyme is linked to this step in the database
6. 4-hydroxyphenylacetonitrile + dioxygen + a reduced [NADPH-hemoprotein reductase] => (S)-4-hydroxymandelonitrile + H2O + an oxidized [NADPH-hemoprotein reductase] (EC 1.14.13.42)
   no enzyme is linked to this step in the database
7. UDP-α-D-glucose + (S)-4-hydroxymandelonitrile => H+ + UDP + dhurrin (EC 2.4.1.85)
   enzyme: cyanohydrin beta-glucosyltransferase, encoded by Zm00035ab043530, Zm00035ab059300, Zm00035ab063170, Zm00035ab142680, Zm00035ab221530

Genes (5): Zm00035ab043530, Zm00035ab059300, Zm00035ab063170, Zm00035ab142680, Zm00035ab221530

Pathway name: dhurrin biosynthesis

Identifier: PWY-861
Pathway class: Cyanogenic Glucoside Biosynthesis
Evidence in the reference record: computational

Summary (from the reference record of this pathway):
Dhurrin is a cyanogenic glucoside produced by seedlings of Sorghum bicolor. It functions as a plant defense compound. [PMID 11312134, 10585420]
